# ZIM targets

Organism: Arabidopsis thaliana
Source: PlantRegMap
Method: promoter scan with the factor's binding motif, no further support

Genes with the motif in their promoter (530):
2A6, AAS, ABCB18, ACHT5, ACX3, AGP1, AGP18, AKN2, AKR4C11, ALY4, ANK1, AP19, APRR4, ARAC5, ARC6, AS2, ASG2, ASL1, AT1G01170, AT1G02290, AT1G02300, AT1G02590, AT1G02890, AT1G02965, AT1G03240,
AT1G04890, AT1G05060, AT1G06002, AT1G06030, AT1G07280, AT1G07820, AT1G07830, AT1G07870, AT1G10090, AT1G11360, AT1G11630, AT1G12070, AT1G12244, AT1G12440, AT1G12490, AT1G15030, AT1G17430, AT1G19310, AT1G19540, AT1G19860, AT1G20380, AT1G20410, AT1G20420, AT1G21470, AT1G22270,
AT1G22510, AT1G23950, AT1G24380, AT1G24480, AT1G24560, AT1G27530, AT1G27595, AT1G28500, AT1G29870, AT1G30515, AT1G30790, AT1G31150, AT1G31960, AT1G32120, AT1G32260, AT1G33220, AT1G33970, AT1G35340, AT1G38950, AT1G42440, AT1G43330, AT1G44080, AT1G47470, AT1G48230, AT1G48610,
AT1G51055, AT1G51410, AT1G51620, AT1G51645, AT1G51820, AT1G51823, AT1G51840, AT1G52200, AT1G53080, AT1G53780, AT1G54220, AT1G54230, AT1G54920, AT1G55535, AT1G55950, AT1G61360, AT1G61970, AT1G62210, AT1G62450, AT1G63130, AT1G64120, AT1G64130, AT1G64360, AT1G64430, AT1G65486,
AT1G66250, AT1G66630, AT1G66790, AT1G66800, AT1G67520, AT1G68340, AT1G70000, AT1G72840, AT1G72850, AT1G72900, AT1G72920, AT1G73050, AT1G73230, AT1G75740, AT1G76960, AT1G77420, AT1G77550, AT1G77560, AT1G77570, AT1G80290, AT1G80550, AT1G80555, AT2G01020, AT2G02061, AT2G03020,
AT2G05060, AT2G05160, AT2G09388, AT2G13770, AT2G14692, AT2G16200, AT2G19350, AT2G20562, AT2G20635, AT2G21430, AT2G21720, AT2G22690, AT2G23790, AT2G27480, AT2G27780, AT2G27930, AT2G28720, AT2G30505, AT2G30942, AT2G31730, AT2G33180, AT2G33655, AT2G35840, AT2G37150, AT2G37160,
AT2G37220, AT2G38025, AT2G39400, AT2G39580, AT2G39782, AT2G39790, AT2G40316, AT2G40650, AT2G40660, AT2G41930, AT2G42030, AT2G42300, AT2G42550, AT2G43540, AT2G43720, AT2G44578, AT2G44660, AT2G45500, AT2G46520, AT2G47390, AT2G47780, AT3G01210, AT3G01450, AT3G01740, AT3G02420,
AT3G02430, AT3G02468, AT3G03890, AT3G05180, AT3G05670, AT3G06125, AT3G07470, AT3G07480, AT3G08980, AT3G09440, AT3G09800, AT3G09960, AT3G11780, AT3G11800, AT3G11850, AT3G12170, AT3G12420, AT3G12430, AT3G12470, AT3G12650, AT3G13950, AT3G15220, AT3G16175, AT3G16900, AT3G16990,
AT3G17155, AT3G19000, AT3G19690, AT3G23600, AT3G26147, AT3G26920, AT3G28193, AT3G28900, AT3G30540, AT3G30845, AT3G31910, AT3G41979, AT3G43682, AT3G43870, AT3G44050, AT3G44180, AT3G44400, AT3G44710, AT3G45030, AT3G45443, AT3G45760, AT3G45770, AT3G46070, AT3G46668, AT3G47080,
AT3G49990, AT3G50674, AT3G51440, AT3G52990, AT3G53320, AT3G53330, AT3G54680, AT3G55900, AT3G55910, AT3G57210, AT3G57470, AT3G57970, AT3G58600, AT3G58610, AT3G59440, AT3G59460, AT3G61160, AT3G61540, AT3G61560, AT3G61571, AT4G01200, AT4G01280, AT4G02860, AT4G05260, AT4G05490,
AT4G08263, AT4G10860, AT4G10870, AT4G11405, AT4G11750, AT4G12150, AT4G13270, AT4G13490, AT4G13710, AT4G14300, AT4G14900, AT4G15120, AT4G15710, AT4G16510, AT4G17560, AT4G18320, AT4G19070, AT4G19520, AT4G21890, AT4G22400, AT4G22650, AT4G22820, AT4G23910, AT4G25800, AT4G26630,
AT4G27050, AT4G27870, AT4G30050, AT4G30150, AT4G30490, AT4G33490, AT4G36808, AT4G36980, AT4G38790, AT4G38940, AT4G39060, AT4G39360, AT5G01070, AT5G01470, AT5G01610, AT5G02615, AT5G02670, AT5G02680, AT5G02960, AT5G02970, AT5G03970, AT5G07760, AT5G07950, AT5G07960, AT5G08680,
AT5G09210, AT5G09560, AT5G10160, AT5G11240, AT5G11910, AT5G12910, AT5G14720, AT5G15610, AT5G15620, AT5G17510, AT5G18330, AT5G18636, AT5G19630, AT5G20430, AT5G20790, AT5G25240, AT5G26150, AT5G28262, AT5G28340, AT5G28820, AT5G35480, AT5G35631, AT5G35640, AT5G37280, AT5G37290,
AT5G38010, AT5G38400, AT5G38750, AT5G39910, AT5G40290, AT5G40645, AT5G41100, AT5G41170, AT5G41450, AT5G42880, AT5G44760, AT5G48540, AT5G48770, AT5G51890, AT5G51910, AT5G52840, AT5G53730, AT5G53900, AT5G54450, AT5G56070, AT5G57230, AT5G58570, AT5G59210, AT5G59500, AT5G59610,
AT5G59732, AT5G60070, AT5G65205, AT5G65260, AT5G65575, AT5G67245, ATB' BETA, ATCG00960, ATCG01170, ATP-PRT1, AUG2, BAM2, BEH3, BETAG4, BGAL16, BGLU29, BIP2, BKI1, BSU1, BTI3, CAC3, CDC45, CHR11, CHR42, CLE4,
CNX5, COL1, CP12-1, CPK33, CPL3, CR88, CRL2, CRT1a, CYCB1;4, CYP704A2, CYP86A7, DAA1, DHAR1, EDA2, ELIP1, EMB2217, emb2444, EMB2786, EMB3137, ENOC, EVE1, EXO70E2, EXO70F1, EXPA24, EYE,
FBH1, FBS4, FC1, FLA14, FRO4, FTSH6, FZR2, G3Pp4, G6PD5, GA20OX4, GAMMA CA1, GATL3, GBF2, GH9B6, GID1B, GR-RBP3, GRF7, GSTF7, GSTT3, GSTZ2, GulLO3, HBT, HLL, HSP23.6-MITO, Hsp70-2,
HTA10, HTB2, HTB9, HVA22G, HVA22H, HY5, IAA1, IAA14, IAA9, IKU2, IMPA-8, IMPL2, IQD31, LBD37, LBD4, LCV2, LEC1, LPA3, LQY1, MEE44, MENG, MES10, ML1, MLO3, MLO5,
MRE11, MRU1, mSFC1, MSH5, MSI1, MYA1, MYB3R-5, MYB47, MYB95, NAC082, NCED6, NF-YB11, NIP3;1, NRPB8A, NS2, OLEO3, PAKRP1, PAP26, PBB1, PDE312, PEX10, PEX11C, PHL1, Phox4, POR C,
PP2CA, PPR336, PRF5, PS1, PSBQ-2, PUB17, PUB29, PUB38, RABA4a, RABA4D, RAP2.10, RAP2.9, RBL2, RBP45B, RIK, RPF3, RPL5B, RRA3, RS2Z32, SAMDC, SAP130a, SARD1, SBE2.2, SCAR4, SDH2-2,
SIR, SK13, SKIP2, SNRK2.10, STRS1, SWAP70, SWP, TAF12, TIP2, TOM6, TOPII, TPR3, TRX5, TUA2, TUB7, UBC25, UBC32, UGT76E12, UPF3, UPL4, VGDH1, WEE1, WIH3, WLIM2a, WRKY2,
WRKY51, ZPR4, ZR3, ZYP1a, ZYP1b

Transcription factor gene: AT4G24470
Family: GATA
Product: GATA-type zinc finger protein with TIFY domain-containing protein
